# Nucleotide metabolism > purines > extracellular ATP > apyrase (APY)

Organism: Acer truncatum
Source: MapMan bin assignment (PLAZA 5.0)

Genes assigned to this bin (2):
- Atru.chr11.1781
- Atru.chr3.2918

Identifier: 6.1.6.2
Parent bin: Nucleotide metabolism > purines > extracellular ATP
